A KEGG organism pathway
Organism: Vibrio natriegens (Prokaryotes > Bacteria > other Gammaproteobacteria > Vibrio)
The steps and any description are KEGG's general ones. This genome's genes are matched to them by orthology.
Only part of this genome's gene assignments is listed here.

Reaction sequence 1
(1) D-Fructose 6-phosphate => D-Glucosamine 6-phosphate. L-Glutamine + D-Fructose 6-phosphate <=> L-Glutamate + D-Glucosamine 6-phosphate (R00768, EC 2.6.1.16). Catalysed by glutamine---fructose-6-phosphate transaminase (isomerizing): PN96_11545.
(2) D-Glucosamine 6-phosphate <=> alpha-D-Glucosamine 1-phosphate. alpha-D-Glucosamine 1-phosphate <=> D-Glucosamine 6-phosphate (R02060, EC 5.4.2.10). Catalysed by phosphoglucosamine mutase: glmM (PN96_01620).
(3) alpha-D-Glucosamine 1-phosphate => N-Acetyl-alpha-D-glucosamine 1-phosphate. Acetyl-CoA + alpha-D-Glucosamine 1-phosphate <=> CoA + N-Acetyl-alpha-D-glucosamine 1-phosphate (R05332, EC 2.3.1.157). Catalysed by bifunctional UDP-N-acetylglucosamine pyrophosphorylase / glucosamine-1-phosphate N-acetyltransferase: glmU (PN96_13430).
(4) N-Acetyl-alpha-D-glucosamine 1-phosphate => UDP-N-acetyl-alpha-D-glucosamine. UTP + N-Acetyl-alpha-D-glucosamine 1-phosphate <=> Diphosphate + UDP-N-acetyl-alpha-D-glucosamine (R00416, EC 2.7.7.23). Catalysed by bifunctional UDP-N-acetylglucosamine pyrophosphorylase / glucosamine-1-phosphate N-acetyltransferase: glmU.
(5) UDP-N-acetyl-alpha-D-glucosamine => UDP-N-acetyl-3-(1-carboxyvinyl)-D-glucosamine. Phosphoenolpyruvate + UDP-N-acetyl-alpha-D-glucosamine <=> UDP-N-acetyl-3-(1-carboxyvinyl)-D-glucosamine + Orthophosphate (R00660, EC 2.5.1.7). Catalysed by UDP-N-acetylglucosamine 1-carboxyvinyltransferase: PN96_00550.
(6) UDP-N-acetyl-3-(1-carboxyvinyl)-D-glucosamine => UDP-N-acetylmuramate. UDP-N-acetylmuramate + NAD+ <=> UDP-N-acetyl-3-(1-carboxyvinyl)-D-glucosamine + NADH + H+ (R03191, EC 1.3.1.98). Catalysed by UDP-N-acetylmuramate dehydrogenase: PN96_00050. Alternatively: UDP-N-acetylmuramate + NADP+ <=> UDP-N-acetyl-3-(1-carboxyvinyl)-D-glucosamine + NADPH + H+ (R03192, EC 1.3.1.98). Catalysed by UDP-N-acetylmuramate dehydrogenase: PN96_00050.

Reaction sequence 2
(1) alpha-D-Glucose => alpha-D-Glucose 6-phosphate. ATP + alpha-D-Glucose <=> ADP + alpha-D-Glucose 6-phosphate (R01786, EC 2.7.1.2). Catalysed by glucokinase: glk (PN96_22390).
(2) alpha-D-Glucose 6-phosphate <=> D-Glucose 1-phosphate. D-Glucose 1-phosphate <=> alpha-D-Glucose 6-phosphate (R00959, EC 5.4.2.2). Catalysed by phosphoglucomutase: PN96_09320.
(3) D-Glucose 1-phosphate <=> UDP-glucose. UTP + D-Glucose 1-phosphate <=> Diphosphate + UDP-glucose (R00289, EC 2.7.7.9). Catalysed by UTP--glucose-1-phosphate uridylyltransferase: PN96_00290, PN96_12260.

Reaction sequence 3
(1) alpha-D-Galactose => alpha-D-Galactose 1-phosphate. ATP + alpha-D-Galactose <=> ADP + alpha-D-Galactose 1-phosphate (R01092, EC 2.7.1.6). Catalysed by galactokinase: PN96_22130.
(2) alpha-D-Galactose 1-phosphate <=> UDP-alpha-D-galactose. UDP-glucose + alpha-D-Galactose 1-phosphate <=> D-Glucose 1-phosphate + UDP-alpha-D-galactose (R00955, EC 2.7.7.12). Catalysed by UDPglucose--hexose-1-phosphate uridylyltransferase: PN96_15930, PN96_22135.

Reaction sequence 4
(1) UDP-glucose => UDP-glucuronate. UDP-glucose + H2O + 2 NAD+ <=> UDP-glucuronate + 2 NADH + 2 H+ (R00286, EC 1.1.1.22). Catalysed by UDPglucose 6-dehydrogenase: PN96_12185.
(2) UDP-glucuronate <=> UDP-D-galacturonate (R01385, EC 5.1.3.6). Catalysed by UDP-glucuronate 4-epimerase: PN96_03660.

Reaction sequence 5
(1) UDP-glucose <=> UDP-alpha-D-galactose (R00291, EC 5.1.3.2). Catalysed by UDP-glucose 4-epimerase: PN96_12240, PN96_15935, PN96_20615, PN96_22140.
(2) UDP-alpha-D-galactose <=> UDP-alpha-D-galactofuranose (R00505, EC 5.4.99.9). Catalysed by UDP-galactopyranose mutase: PN96_12385.

Further reactions
* 1,6-Anhydro-N-acetyl-beta-muramate => N-Acetylmuramic acid 6-phosphate. ATP + 1,6-Anhydro-N-acetyl-beta-muramate + H2O <=> ADP + N-Acetylmuramic acid 6-phosphate (R12755, EC 2.7.1.170). Catalysed by anhydro-N-acetylmuramic acid kinase: PN96_10825.
* N-Acetyl-D-glucosamine => N-Acetyl-D-glucosamine 6-phosphate. ATP + N-Acetyl-D-glucosamine <=> ADP + N-Acetyl-D-glucosamine 6-phosphate (R01201, EC 2.7.1.59). Catalysed by N-acetylglucosamine kinase: PN96_05940.
* D-Mannose 6-phosphate <=> D-Mannose 1-phosphate (R01818, EC 5.4.2.8). Catalysed by phosphomannomutase: PN96_22645.
* D-Glucosamine 6-phosphate => D-Fructose 6-phosphate. D-Glucosamine 6-phosphate + H2O <=> D-Fructose 6-phosphate + Ammonia (R00765, EC 3.5.99.6). Catalysed by glucosamine-6-phosphate deaminase: nagB (PN96_16380).
* UDP-N-acetyl-alpha-D-glucosamine <=> UDP-N-acetyl-D-galactosamine (R00418, EC 5.1.3.7). Catalysed by UDP-N-acetylglucosamine/UDP-N-acetyl-alpha-D-glucosaminouronate 4-epimerase: PN96_12155.
* Chitin => N-Acetyl-D-glucosamine. Chitin + H2O <=> N-Acetyl-D-glucosamine + Chitin (R01206, EC 3.2.1.14). Catalysed by chitinase: PN96_16460.
* N-Acetyl-D-glucosamine 6-phosphate => D-Glucosamine 6-phosphate. N-Acetyl-D-glucosamine 6-phosphate + H2O <=> D-Glucosamine 6-phosphate + Acetate (R02059, EC 3.5.1.25). Catalysed by N-acetylglucosamine-6-phosphate deacetylase: nagA (PN96_09365).
* N-Acetyl-D-glucosamine => N-Acetyl-D-glucosamine 6-phosphate. Protein N(pi)-phospho-L-histidine + N-Acetyl-D-glucosamine <=> Protein histidine + N-Acetyl-D-glucosamine 6-phosphate (R05199, EC 2.7.1.193). Catalysed by sugar PTS system EIIA component: PN96_09525; N-acetylglucosamine PTS system EIICBA or EIICB component: PN96_09360, PN96_13190.
* D-Glucosamine => D-Glucosamine 6-phosphate. ATP + D-Glucosamine <=> ADP + D-Glucosamine 6-phosphate (R01961, EC 2.7.1.8). Catalysed by glucosamine kinase: PN96_01495.
* Chitin => Chitobiose. Chitin + H2O <=> Chitobiose + Chitin (R02334, EC 3.2.1.14). Catalysed by chitinase: PN96_16460.
* Chitobiose => N-Acetyl-D-glucosamine. Chitobiose + H2O <=> 2 N-Acetyl-D-glucosamine (R00022, EC 3.2.1.52). Catalysed by beta-N-acetylhexosaminidase: PN96_10820; hexosaminidase: PN96_01490, PN96_04800.
* Chitobiose => N-Acetyl-D-glucosamine + N-Acetyl-alpha-D-glucosamine 1-phosphate. Chitobiose + Orthophosphate <=> N-Acetyl-D-glucosamine + N-Acetyl-alpha-D-glucosamine 1-phosphate (R09942, EC 2.4.1.280). Catalysed by N,N'-diacetylchitobiose phosphorylase: PN96_01485.
* N-Acetylmuramic acid 6-phosphate <=> N-Acetyl-D-glucosamine 6-phosphate. (R)-Lactate + N-Acetyl-D-glucosamine 6-phosphate <=> N-Acetylmuramic acid 6-phosphate + H2O (R08555, EC 4.2.1.126). Catalysed by N-acetylmuramic acid 6-phosphate etherase: murQ (PN96_10830), PN96_11530.
* N-Acetylmuramate => N-Acetylmuramic acid 6-phosphate. N-Acetylmuramate + Protein N(pi)-phospho-L-histidine <=> N-Acetylmuramic acid 6-phosphate + Protein histidine (R08559, EC 2.7.1.192). Catalysed by sugar PTS system EIIA component: PN96_09525.
* alpha-D-Glucose 6-phosphate <=> beta-D-Fructose 6-phosphate (R02740, EC 5.3.1.9). Catalysed by glucose-6-phosphate isomerase: pgi (PN96_14920).
* alpha-D-Glucose 6-phosphate <=> D-Fructose 6-phosphate (R13199, EC 5.3.1.9). Catalysed by glucose-6-phosphate isomerase: pgi.
* D-Glucose 1-phosphate <=> ADP-glucose. ATP + D-Glucose 1-phosphate <=> Diphosphate + ADP-glucose (R00948, EC 2.7.7.27). Catalysed by glucose-1-phosphate adenylyltransferase: glgC (PN96_08305), glgC (PN96_20845).
* D-Glucose 1-phosphate => dTDP-glucose. dTTP + D-Glucose 1-phosphate <=> Diphosphate + dTDP-glucose (R02328, EC 2.7.7.24). Catalysed by glucose-1-phosphate thymidylyltransferase: PN96_12210.
* UDP-L-arabinose <=> UDP-L-arabinofuranose (R09009, EC 5.4.99.9). Catalysed by UDP-galactopyranose mutase: PN96_12385.
* D-Fructose => D-Fructose 6-phosphate. ATP + D-Fructose <=> ADP + D-Fructose 6-phosphate (R00760, EC 2.7.1.4). Catalysed by fructokinase: PN96_07145.
* D-Glucose => alpha-D-Glucose 6-phosphate. Protein N(pi)-phospho-L-histidine + D-Glucose <=> Protein histidine + alpha-D-Glucose 6-phosphate (R02738, EC 2.7.1.199). Catalysed by sugar PTS system EIIA component: PN96_09525; glucose PTS system EIICB or EIICBA component: PN96_03555; glucose PTS system EIICBA or EIICB component: PN96_03545.

The pathway described above: Amino sugar and nucleotide sugar metabolism - Vibrio natriegens
KEGG pathway vna00520
Class: Metabolism > Glycan biosynthesis and metabolism

Modules complete in this genome
* UDP-Glc biosynthesis, Glc => UDP-Glc (M00549)
* UDP-Gal biosynthesis, Gal => UDP-Gal (M00554)
* UDP-GlcNAc biosynthesis, prokaryotes, Fru-6P => UDP-GlcNAc (M00909)
* UDP-MurNAc biosynthesis, Fru-6P => UDP-MurNAc (M00995)
* UDP-GlcA/GalA biosynthesis, UDP-Glc => UDP-GlcA => UDP-GalA (M00999)
* UDP-Galf biosynthesis, UDP-Glc => UDP-Galf (M01004)
